# Chromatin organisation > nucleosome remodeling > other chromatin remodeling activities > SSO1653-like group

Organism: Eragrostis curvula
Source: MapMan bin assignment (PLAZA 5.0)

Chromatin organisation > nucleosome remodeling > other chromatin remodeling activities > SSO1653-like group > chromatin remodeling factor (SHPRH) (2):
EJB05_10529, EJB05_58008

Chromatin organisation > nucleosome remodeling > other chromatin remodeling activities > SSO1653-like group > chromatin remodeling factor (Mot1) (2):
EJB05_52604, EJB05_55663

Chromatin organisation > nucleosome remodeling > other chromatin remodeling activities > SSO1653-like group > chromatin remodeling factor (ERCC6) (4):
EJB05_32021 EJB05_40311 EJB05_05972 EJB05_56533

Identifier: 12.4.8.2
Parent bin: Chromatin organisation > nucleosome remodeling > other chromatin remodeling activities
Child terms with annotated genes: Chromatin organisation > nucleosome remodeling > other chromatin remodeling activities > SSO1653-like group > chromatin remodeling factor (SHPRH) (2); Chromatin organisation > nucleosome remodeling > other chromatin remodeling activities > SSO1653-like group > chromatin remodeling factor (Mot1) (2); Chromatin organisation > nucleosome remodeling > other chromatin remodeling activities > SSO1653-like group > chromatin remodeling factor (ERCC6) (4)
